L-serine biosynthesis in Flavobacterium frigoris PS1

Class: Amino-acid biosynthesis. Proteins placed by automatic annotation (unreviewed entries).

Sub-pathway: L-serine from 3-phospho-D-glycerate
Step 2 of 3: phosphoserine transaminase (EC 2.6.1.52). Genes: serC (HJ01_02615, H7FTU3)
  O-phospho-L-serine + 2-oxoglutarate = 3-phosphooxypyruvate + L-glutamate [RHEA:14329]
  4-(phosphooxy)-L-threonine + 2-oxoglutarate = (R)-3-hydroxy-2-oxo-4-phosphooxybutanoate + L-glutamate [RHEA:16573]
Step 3 of 3: phosphoserine phosphatase (EC 3.1.3.3). Genes: HJ01_01400 (H7FQE0)
  O-phospho-L-serine + H2O = L-serine + phosphate [RHEA:21208]
  O-phospho-D-serine + H2O = D-serine + phosphate [RHEA:24873]
